Lipoprotein biosynthesis (signal peptide cleavage) in Chryseobacterium lacus

Class: Protein modification. Proteins placed by automatic annotation (unreviewed entries).

Other members. Genes: lspA (DQ356_03910, A0A368MYK7)
